Purine nucleoside salvage in Saccharopolyspora erythraea NRRL 2338

Class: Purine metabolism. Proteins placed by automatic annotation (unreviewed entries).

Member: purine-nucleoside phosphorylase (EC 2.4.2.1). Genes: deoD/punA (SACE_6547, A4FNU0)
  a purine 2'-deoxy-D-ribonucleoside + phosphate = a purine nucleobase + 2-deoxy-alpha-D-ribose 1-phosphate [RHEA:36431]
